# Phytohormone action > abscisic acid > conjugation and degradation

Organism: Eragrostis curvula
Source: MapMan bin assignment (PLAZA 5.0)

Phytohormone action > abscisic acid > conjugation and degradation > abscisic acid hydroxylase (3):
EJB05_19649, EJB05_43301, EJB05_48725

Identifier: 11.1.3
Parent bin: Phytohormone action > abscisic acid
Child terms with annotated genes: Phytohormone action > abscisic acid > conjugation and degradation > abscisic acid hydroxylase (3)
